DUMP biosynthesis in Trichophyton equinum CBS 127.97

Class: Pyrimidine metabolism. Proteins placed by automatic annotation (unreviewed entries).

Sub-pathway: dUMP from dCTP (dUTP route)
Step 2 of 2: dUTP diphosphatase (EC 3.6.1.23). Genes: TEQG_04376 (F2PTK1)
  dUTP + H2O = dUMP + diphosphate + H(+) [RHEA:10248]
